One subsystem of AGORA2 Haemophilus parainfluenzae HK2019, a genome-scale metabolic model of Haemophilus parainfluenzae HK2019, version 2.01: 35 reactions and 29 genes.
Reactions are grouped by the subsystem they have in other AGORA2 strains.

- CMP + 2 H+ + Plasmenylethanolamine <=> 1-Alkenyl-2-acylglycerol + CDP-ethanolamine(1-) in the cytoplasm. R07384, encoded by HMPREF1119_RS02570 or WP_005697715.1.
- Ethanolamine => Acetaldehyde + Ammonium in the cytoplasm. Ethanolamine ammonia-lyase (EC 4.3.1.7), encoded by WP_005697377.1 or HMPREF1119_RS00325.
- Ethanolamine + phosphate => (2-Aminoethyl)phosphonate + Hydrogen peroxide in the cytoplasm. Ethanolamine phosphorylase (EC 4.99.1.-), encoded by HMPREF1119_RS06250.
- Acetyl-CoA + D-Glucosamine 1-phosphate => N-Acetyl-D-glucosamine 1-phosphate + CoA + H+ in the cytoplasm. glucosamine-1-phosphate N-acetyltransferase (EC 2.3.1.157), encoded by 1095746.3.1001_5_4.peg.
- ATP + Ammonium + Undecaprenyl-diphospho-N-acetylmuramoyl-(N-acetylglucosamine)-L-alanyl-D-glutamyl-L-lysyl-D-alanyl-D-alanine => ADP + H+ + phosphate + Undecaprenyl-diphospho-N-acetylmuramoyl-(N-acetylglucosamine)-L-alanyl-D-glutaminyl-L-lysyl-D-alanyl-D-alanine in the cytoplasm. glutamine synthetase (uaaAgld) (EC 6.3.1.2), encoded by HMPREF1119_RS05070.
- Glycerol 3-phosphate + fa6coa,Iso-C16:0 CoA Isohexadecanoyl-CoA <=> 1-hexadecanoyl-sn-glycerol 3-phosphate + CoA in the cytoplasm. Hexadecanoyl(palmitoyl)-glycerol-3-phosphate O-acyltransferase, encoded by HMPREF1119_RS03425 or WP_005697345.1 or (HMPREF1119_RS05380 and HMPREF1119_RS04725).
- D-Glucosamine 1-phosphate <=> D-Glucosamine 6-phosphate in the cytoplasm. phosphoglucosamine mutase (EC 5.4.2.10), encoded by 1095746.3.1078_3.peg or 1095746.3.347_3.peg.
- Glycerol 3-phosphate + Stearoyl-CoA (n-C18:0CoA) => 1-octadecanoyl-sn-glycerol 3-phosphate + CoA in the cytoplasm. Stearoyl-glycerol-3-phosphate O-acyltransferase, encoded by HMPREF1119_RS03425 or WP_005697345.1 or (HMPREF1119_RS04725 and HMPREF1119_RS05380).
- Glycerol 3-phosphate + Tetradecanoyl-CoA (n-C14:0CoA) <=> 1-tetradecanoyl-sn-glycerol 3-phosphate + CoA in the cytoplasm. Tetradecanoyl-CoA(myristoyl)-glycerol-3-phosphate O-acyltransferase, encoded by WP_005697345.1 or HMPREF1119_RS03425 or (HMPREF1119_RS05380 and HMPREF1119_RS04725).
- dTDP-4-dehydro-6-deoxy-alpha-D-glucose(2-) => dTDP-4-dehydro-6-deoxy-L-mannose(2-) in the cytoplasm. DTDP-4-Dehydrorhamnose 3, 5-Epimerase (EC 5.1.3.13), no gene assigned.
- Myristoyllipoteichoic acid (n=24), linked, unsubstituted + 24 UDP-N-acetyl-alpha-D-glucosamine(2-) <=> 24 H+ + Myristoyllipoteichoic acid (n=24), linked, N-acetyl-D-glucosamine + 24 UDP in the cytoplasm. myristoyl-lipoteichoic acid synthesis (n=24), linked, N-acetylglucosamine substituted (EC 2.7.8.-), encoded by HMPREF1119_RS09390.
- Palmitoyllipoteichoic acid (n=24), linked, unsubstituted + 24 UDP-N-acetyl-alpha-D-glucosamine(2-) <=> 24 H+ + Palmitoyllipoteichoic acid (n=24), linked, N-acetyl-D-glucosamine + 24 UDP in the cytoplasm. palmitoyl-lipoteichoic acid synthesis (n=24), linked, N-acetylglucosamine substituted (EC 2.7.8.-), encoded by HMPREF1119_RS09390.
- Stearoyllipoteichoic acid (n=24), linked, unsubstituted + 24 UDP-N-acetyl-alpha-D-glucosamine(2-) <=> 24 H+ + Stearoyllipoteichoic acid (n=24), linked, N-acetyl-D-glucosamine + 24 UDP in the cytoplasm. stearoyl-lipoteichoic acid synthesis (n=24), linked, N-acetylglucosamine substituted (EC 2.7.8.-), encoded by HMPREF1119_RS09390.
- Anteisopentadecanoyllipoteichoic acid (n=24), linked, unsubstituted + 24 UDP-N-acetyl-alpha-D-glucosamine(2-) <=> Anteisopentadecanoyllipoteichoic acid (n=24), linked, N-acetyl-D-glucosamine + 24 H+ + 24 UDP in the cytoplasm. anteisopentadecanoyl-lipoteichoic acid synthesis (n=24), linked, N-acetylglucosamine substituted (EC 2.7.8.-), encoded by HMPREF1119_RS09390.
- Anteisoheptadecanoyllipoteichoic acid (n=24), linked, unsubstituted + 24 UDP-N-acetyl-alpha-D-glucosamine(2-) <=> Anteisoheptadecanoyllipoteichoic acid (n=24), linked, N-acetyl-D-glucosamine + 24 H+ + 24 UDP in the cytoplasm. anteisoheptadecanoyl-lipoteichoic acid synthesis (n=24), linked, N-acetylglucosamine substituted (EC 2.7.8.-), encoded by HMPREF1119_RS09390.
- Isotetradecanoyllipoteichoic acid (n=24), linked, unsubstituted + 24 UDP-N-acetyl-alpha-D-glucosamine(2-) <=> 24 H+ + Isotetradecanoyllipoteichoic acid (n=24), linked, N-acetyl-D-glucosamine + 24 UDP in the cytoplasm. isotetradecanoyl-lipoteichoic acid synthesis (n=24), linked, N-acetylglucosamine substituted (EC 2.7.8.-), encoded by HMPREF1119_RS09390.
- Isopentadecanoyllipoteichoic acid (n=24), linked, unsubstituted + 24 UDP-N-acetyl-alpha-D-glucosamine(2-) <=> 24 H+ + Isopentadecanoyllipoteichoic acid (n=24), linked, N-acetyl-D-glucosamine + 24 UDP in the cytoplasm. isopentadecanoyl-lipoteichoic acid synthesis (n=24), linked, N-acetylglucosamine substituted (EC 2.7.8.-), encoded by HMPREF1119_RS09390.
- Isohexadecanoyllipoteichoic acid (n=24), linked, unsubstituted + 24 UDP-N-acetyl-alpha-D-glucosamine(2-) <=> 24 H+ + Isohexadecanoyllipoteichoic acid (n=24), linked, N-acetyl-D-glucosamine + 24 UDP in the cytoplasm. isohexadecanoyl-lipoteichoic acid synthesis (n=24), linked, N-acetylglucosamine substituted (EC 2.7.8.-), encoded by HMPREF1119_RS09390.
- Isoheptadecanoyllipoteichoic acid (n=24), linked, unsubstituted + 24 UDP-N-acetyl-alpha-D-glucosamine(2-) <=> 24 H+ + Isoheptadecanoyllipoteichoic acid (n=24), linked, N-acetyl-D-glucosamine + 24 UDP in the cytoplasm. isoheptadecanoyl-lipoteichoic acid synthesis (n=24), linked, N-acetylglucosamine substituted (EC 2.7.8.-), encoded by HMPREF1119_RS09390.
- H+ + NADPH + UDP-N-acetyl-3-O-(1-carboxyvinyl)-D-glucosamine => NADP+ + UDP-N-acetylmuramate in the cytoplasm. UDP-N-acetylenolpyruvoylglucosamine reductase (EC 1.1.1.158), encoded by HMPREF1119_RS04740 or WP_005697332.1.
- L-alanine + ATP + UDP-N-acetylmuramate => ADP + H+ + phosphate + UDP-N-acetylmuramoyl-L-alanine in the cytoplasm. UDP-N-acetylmuramoyl-L-alanine synthetase (EC 6.3.2.8), encoded by HMPREF1119_RS02550 or WP_005697540.1 or WP_005699381.1.
- ATP + D-Glutamate + UDP-N-acetylmuramoyl-L-alanine => ADP + H+ + phosphate + UDP-N-acetylmuramoyl-L-alanyl-D-glutamate in the cytoplasm. UDP-N-acetylmuramoyl-L-alanyl-D-glutamate synthetase (EC 6.3.2.9), encoded by HMPREF1119_RS02565 or WP_005697695.1.
- ATP + L-lysine + UDP-N-acetylmuramoyl-L-alanyl-D-glutamate <=> ADP + H+ + phosphate + UDP-N-acetylmuramoyl-L-alanyl-alpha-D-glutamyl-L-lysine in the cytoplasm. UDP-N-acetylmuramoyl-L-alanyl-D-glutamate:L-lysine ligase, encoded by WP_005699994.1 or HMPREF1119_RS01145.
- meso-2,6-Diaminoheptanedioate + ATP + UDP-N-acetylmuramoyl-L-alanyl-D-glutamate => ADP + H+ + phosphate + UDP-N-acetylmuramoyl-L-alanyl-D-gamma-glutamyl-meso-2,6-diaminopimelate in the cytoplasm. UDP-N-acetylmuramoyl-L-alanyl-D-glutamyl-meso-2,6-diaminopimelate synthetase (EC 6.3.2.13), encoded by HMPREF1119_RS02580.
- D-Alanyl-D-alanine + ATP + UDP-N-acetylmuramoyl-L-alanyl-D-gamma-glutamyl-meso-2,6-diaminopimelate => ADP + H+ + phosphate + UDP-N-acetylmuramoyl-L-alanyl-D-glutamyl-meso-2,6-diaminopimeloyl-D-alanyl-D-alanine in the cytoplasm. UDP-N-acetylmuramoyl-L-alanyl-D-glutamyl-meso-2,6-diaminopimeloyl-D-alanyl-D-alanine synthetase (EC 6.3.2.15), no gene assigned.
- Undecaprenyl phosphate + UDP-N-acetylmuramoyl-L-alanyl-D-glutamyl-meso-2,6-diaminopimeloyl-D-alanyl-D-alanine => Undecaprenyl-diphospho-N-acetylmuramoyl-L-alanyl-D-glutamyl-meso-2,6-diaminopimeloyl-D-alanyl-D-alanine + UMP in the cytoplasm. phospho-N-acetylmuramoyl-pentapeptide-transferase (meso-2,6-diaminopimelate) (EC 2.7.8.13), encoded by WP_005697715.1 or HMPREF1119_RS02570.
- UDP-N-acetyl-alpha-D-glucosamine(2-) + Undecaprenyl-diphospho-N-acetylmuramoyl-L-alanyl-D-glutamyl-meso-2,6-diaminopimeloyl-D-alanyl-D-alanine => H+ + Undecaprenyl-diphospho-N-acetylmuramoyl-(N-acetylglucosamine)-L-ala-D-glu-meso-2,6-diaminopimeloyl-D-ala-D-ala + UDP in the cytoplasm. UDP-N-acetylglucosamine-N-acetylmuramyl-(pentapeptide)pyrophosphoryl-undecaprenol N-acetylglucosamine transferase (EC 2.4.1.227), encoded by HMPREF1119_RS02555 or WP_005697734.1.
- ATP + Ammonium + Undecaprenyl-diphospho-N-acetylmuramoyl-(N-acetylglucosamine)-L-ala-D-glu-meso-2,6-diaminopimeloyl-D-ala-D-ala => ADP + H+ + phosphate + Undecaprenyl-diphospho-N-acetylmuramoyl-(N-acetylglucosamine)-L-alanyl-D-glutaminyl-meso-2,6-diaminopimeloyl-D-alanyl-D-alanine in the cytoplasm. glutamine synthetase (uaagmda) (EC 6.3.1.2), encoded by HMPREF1119_RS05070.
- Peptidoglycan polymer (n-1 subunits) + H+ + Undecaprenyl-diphospho-N-acetylmuramoyl-(N-acetylglucosamine)-L-ala-D-glu-meso-2,6-diaminopimeloyl-D-ala-D-ala => Peptidoglycan polymer (n subunits) + CO2 + Undecaprenyl diphosphate in the cytoplasm. Peptidoglycan subunit synthesis, encoded by HMPREF1119_RS09420 or HMPREF1119_RS00135.
- H2O + Undecaprenyl diphosphate => H+ + phosphate + Undecaprenyl phosphate in the cytoplasm. undecaprenyl-diphosphatase (EC 3.6.1.27), no gene assigned.
- UDP-N-acetyl-alpha-D-glucosamine(2-) + Undecaprenyl phosphate => UMP + Undecaprenyl diphospho N-acetyl-glucosamine in the cytoplasm. UDP-N-acetylglucosamine:undecaprenylphosphate N-acetylglucosamine -1-phosphate transferase (EC 2.7.8.33), encoded by HMPREF1119_RS09390.
- UDP-N-acetylmuramoyl-L-alanyl-gamma-D-glutamyl-L-lysyl-D-alanyl-D-alanine + Undecaprenyl phosphate => Undecaprenyl-diphospho-N-acetylmuramoyl-L-alanyl-gamma-D-glutamyl-L-lysyl-D-alanyl-D-alanine + UMP in the cytoplasm. phospho-N-acetylmuramoyl-pentapeptide-transferase (gamma-glutamate) (EC 2.7.8.13), encoded by HMPREF1119_RS02570 or WP_005697715.1.
- Undecaprenyl-diphospho-N-acetylmuramoyl-L-alanyl-gamma-D-glutamyl-L-lysyl-D-alanyl-D-alanine + UDP-N-acetyl-alpha-D-glucosamine(2-) => H+ + Undecaprenyl-diphospho-N-acetylmuramoyl-(N-acetylglucosamine)-L-alanyl-gamma-D-glutamyl-L-lysyl-D-alanyl-D-alanine + UDP in the cytoplasm. UDP-N-acetylglucosamine-N-acetylmuramyl-(pentapeptide)pyrophosphoryl-undecaprenol N-acetylglucosamine transferase (EC 2.4.1.227), encoded by WP_005697734.1 or HMPREF1119_RS02555.
- ATP + Ammonium + Undecaprenyl-diphospho-N-acetylmuramoyl-(N-acetylglucosamine)-L-alanyl-gamma-D-glutamyl-L-lysyl-D-alanyl-D-alanine => ADP + H+ + phosphate + Undecaprenyl-diphospho-N-acetylmuramoyl-(N-acetylglucosamine)-L-alanyl-D-isoglutaminyl-L-lysyl-D-alanyl-D-alanine in the cytoplasm. glutamine synthetase (uaaGgla) (EC 6.3.1.2), encoded by HMPREF1119_RS05070.
- Farnesyl diphosphate + 8 Isopentenyl diphosphate => 8 Diphosphate + Undecaprenyl diphosphate in the cytoplasm. Undecaprenyl diphosphate synthase (EC 2.5.1.31), encoded by HMPREF1119_RS02850.

Subsystem: Cell wall biosynthesis